Novobiocin biosynthesis - Sulfitobacter faviae
KEGG pathway sfav00401
Organism: Sulfitobacter faviae (Prokaryotes > Bacteria > Alphaproteobacteria > Sulfitobacter)
Genes are placed on KEGG's reference pathway by orthology. The organism may not use every step.
Class: Metabolism > Biosynthesis of other secondary metabolites

## Reactions
  L-Tyrosine <=> 3-(4-Hydroxyphenyl)pyruvate. L-Tyrosine + 2-Oxoglutarate <=> 3-(4-Hydroxyphenyl)pyruvate + L-Glutamate (R00734, EC 2.6.1.1, 2.6.1.9). Catalysed by aspartate aminotransferase: PL335_04515; aspartate aminotransferase: PL335_01490; histidinol-phosphate aminotransferase: hisC (PL335_03135), PL335_10630.
  Prephenate => 3-(4-Hydroxyphenyl)pyruvate. Prephenate + NAD+ <=> 3-(4-Hydroxyphenyl)pyruvate + CO2 + NADH + H+ (R01728, EC 1.3.1.12). Catalysed by cyclohexadieny/prephenate dehydrogenase: PL335_03140.
